# RNA biosynthesis > RNA polymerase II-dependent transcription > upstream transcription pausing

Organism: Allium sativum
Source: MapMan bin assignment (PLAZA 5.0)

RNA biosynthesis > RNA polymerase II-dependent transcription > upstream transcription pausing > regulatory protein (BDR) (1):
- Asa7G05197

Identifier: 15.3.7
Parent bin: RNA biosynthesis > RNA polymerase II-dependent transcription
Child terms with annotated genes: RNA biosynthesis > RNA polymerase II-dependent transcription > upstream transcription pausing > regulatory protein (BDR) (1)
